# Protein biosynthesis > organelle translation machineries > mitochondrial ribosome > large subunit proteome > mtRPL15 component

Organism: Cyanidioschyzon merolae
Source: MapMan bin assignment (Mercator4 X4, Ensembl Plants 39)

Genes assigned to this bin (1):
- CYME_CMC132C (mitochondrial ribosomal protein L15 precursor)

Identifier: 17.6.1.1.13
Parent bin: Protein biosynthesis > organelle translation machineries > mitochondrial ribosome > large subunit proteome
